MapMan bin: Protein homeostasis > ubiquitin-proteasome system > ubiquitin-fold protein deconjugation > RUB deconjugation > COP9 signalosome complex > component CSN5
Species: Triticum dicoccoides
Database: MapMan bin assignment (PLAZA 5.0)
Identifier: 19.2.3.3.1.5
Parent bin: Protein homeostasis > ubiquitin-proteasome system > ubiquitin-fold protein deconjugation > RUB deconjugation > COP9 signalosome complex

Genes assigned to this bin (2):
- LOC119356779 (COP9 signalosome complex subunit 5-like)
- TRIDC2BG076780
